MapMan bin: Protein modification > lipidation > Cys-linked prenylation > farnesylcysteine recycling > farnesyl-L-cysteine lyase (FLCY)
Species: Beta vulgaris subsp. vulgaris
Database: MapMan bin assignment (MapMan store resource 534)
Identifier: 18.3.2.2.1
Parent bin: Protein modification > lipidation > Cys-linked prenylation > farnesylcysteine recycling

Genes assigned to this bin (1):
- bv4_078770_mxad
